Pathway: Nucleotide excision repair - Thauera aminoaromatica
KEGG pathway tmz03420
Organism: Thauera aminoaromatica (Prokaryotes > Bacteria > Betaproteobacteria > Thauera)
Derived from the reference map by orthology, which does not show that the pathway is active here.
Class: Genetic Information Processing > Replication and repair

Nucleotide excision repair (NER) is a mechanism to recognize and repair bulky DNA damage caused by compounds, environmental carcinogens, and exposure to UV-light. In humans hereditary defects in the NER pathway are linked to at least three diseases: xeroderma pigmentosum (XP), Cockayne syndrome (CS), and trichothiodystrophy (TTD). The repair of damaged DNA involves at least 30 polypeptides within two different sub-pathways of NER known as transcription-coupled repair (TCR-NER) and global genome repair (GGR-NER). TCR refers to the expedited repair of lesions located in the actively transcribed strand of genes by RNA polymerase II (RNAP II). In GGR-NER the first step of damage recognition involves XPC-hHR23B complex together with XPE complex (in prokaryotes, uvrAB complex). The following steps of GGR-NER and TCR-NER are similar.

## Genes
  Tmz1t_2220: transcription-repair coupling factor [K03723; EC 5.6.2.4]
  Tmz1t_0110: excinuclease ABC, A subunit [K03701]
  Tmz1t_3309: excinuclease ABC, A subunit [K03701]
  Tmz1t_2438: excinuclease ABC, B subunit [K03702]
  Tmz1t_2306: excinuclease ABC, C subunit [K03703]
  Tmz1t_0548: UvrD/REP helicase [K03657; EC 5.6.2.4]
  Tmz1t_1204: UvrD/REP helicase [K03657; EC 5.6.2.4]
  Tmz1t_3813: DNA polymerase I [K02335; EC 2.7.7.7]
  Tmz1t_2190: DNA ligase, NAD-dependent [K01972; EC 6.5.1.2]
